RNA polymerase - Paralichthys olivaceus (Japanese flounder)
KEGG pathway pov03020
Organism: Paralichthys olivaceus (Japanese flounder) (Eukaryotes > Animals > Fishes > other Teleostei)
Derived from the reference map by orthology, which does not show that the pathway is active here.
Class: Genetic Information Processing > Transcription

Genes:
  polr1a (109625964): DNA-directed RNA polymerase I subunit RPA1 [K02999; EC 2.7.7.6]
  polr1h (109631952): DNA-directed RNA polymerase I subunit RPA12 [K03000]
  polr1b (109634915): DNA-directed RNA polymerase I subunit RPA2 [K03002; EC 2.7.7.6]
  polr1f (109631904): DNA-directed RNA polymerase I subunit RPA43 [K03004]
  polr1e (109637807): DNA-directed RNA polymerase I subunit RPA49 [K03005]
  polr2a (109634842): DNA-directed RNA polymerase II subunit RPB1 [K03006; EC 2.7.7.6]
  polr2l (109636783): DNA-directed RNA polymerases I, II, and III subunit RPABC5 [K03007]
  polr2j (109648018): DNA-directed RNA polymerase II subunit RPB11-a [K03008]
  polr2k (109638815): DNA-directed RNA polymerases I, II, and III subunit RPABC4 [K03009]
  polr2b (109642460): DNA-directed RNA polymerase II subunit RPB2 [K03010; EC 2.7.7.6]
  polr2c (109624164): DNA-directed RNA polymerase II subunit RPB3 [K03011]
  polr2d (109644898): DNA-directed RNA polymerase II subunit RPB4 [K03012]
  polr2eb (109625471): DNA-directed RNA polymerases I, II, and III subunit RPABC1 isoform X1 [K03013]
  polr2f (109641067): DNA-directed RNA polymerases I, II, and III subunit RPABC2 [K03014]
  polr2g (109626396): DNA-directed RNA polymerase II subunit RPB7 [K03015]
  polr2h (109636641): DNA-directed RNA polymerases I, II, and III subunit RPABC3 [K03016]
  polr2i (109634476): DNA-directed RNA polymerase II subunit RPB9 [K03017]
  polr3a (109627094): DNA-directed RNA polymerase III subunit RPC1 [K03018; EC 2.7.7.6]
  polr3k (109634275): DNA-directed RNA polymerase III subunit RPC11 [K03019]
  polr1d (109625838): DNA-directed RNA polymerases I and III subunit RPAC2 [K03020]
  polr3b (109624607): DNA-directed RNA polymerase III subunit RPC2 [K03021; EC 2.7.7.6]
  polr3h (109645033): DNA-directed RNA polymerase III subunit RPC8 [K03022]
  polr3c (109633463): DNA-directed RNA polymerase III subunit RPC3 [K03023]
  polr3g (109633761): DNA-directed RNA polymerase III subunit RPC7 [K03024]
  polr3glb (109647409): DNA-directed RNA polymerase III subunit RPC7 [K03024]
  polr3f (109644814): DNA-directed RNA polymerase III subunit RPC6 [K03025]
  109626983: DNA-directed RNA polymerase III subunit RPC4 [K03026]
  polr3d (109633669): DNA-directed RNA polymerase III subunit RPC4 [K03026]
  polr1c (109639851): DNA-directed RNA polymerases I and III subunit RPAC1 [K03027]
  polr3e (109642122): DNA-directed RNA polymerase III subunit RPC5 [K14721]
  polr2m (109636892): DNA-directed RNA polymerase II subunit GRINL1A [K21987]
  crcp (109635868): DNA-directed RNA polymerase III subunit RPC9 [K25304]
  polr1g (109630278): DNA-directed RNA polymerase I subunit RPA34 [K25436]
